# Chromatin organisation > histone chaperone activities > histone chaperone (CHZ)

Organism: Physcomitrium patens
Source: MapMan bin assignment (MapMan store resource 542)

Genes assigned to this bin (1):
- pp3c21_16190v3.1

Identifier: 12.2.9
Parent bin: Chromatin organisation > histone chaperone activities
